MapMan bin: Coenzyme metabolism > tetrahydrofolate metabolism > tetrahydrofolate (THF) interconversions > bifunctional 5,10-methylene-THF dehydrogenase and 5,10-methenyl-THF cyclohydrolase
Species: Brassica oleracea
Database: MapMan bin assignment (PLAZA 5.0)
Identifier: 7.5.7.2
Parent bin: Coenzyme metabolism > tetrahydrofolate metabolism > tetrahydrofolate (THF) interconversions

Genes assigned to this bin (9):
- BolC8t46807H
- BolC7t40757H
- BolC8t50476H
- BolC7t40761H
- BolC3t16834H
- BolC3t16037H
- BolC9t52985H
- BolC4t28182H
- BolC5t34216H
